EMBL GEMs Legionella lansingensis DSM 19556 ATCC 49751: Pyruvate metabolism
Organism: Legionella lansingensis DSM 19556 ATCC 49751
7 reactions and 10 genes.
The model file names no subsystems; reactions are grouped by the subsystem or pathway that their identifiers have in BiGG, VMH, KEGG or MetaCyc, so a group may be only a fragment of its pathway.

1. Acetate kinase, EC 2.7.2.15
   Acetate + ATP ⇌ Acetyl phosphate + ADP  (cytosol)
   Genes: WP_028372949.1 or WP_028373909.1

2. Phosphotransacetylase, EC 2.3.1.8
   Acetyl-CoA + Phosphate ⇌ Acetyl phosphate + Coenzyme A  (cytosol)
   Genes: WP_028372950.1 or WP_028373908.1

3. Acetyl-CoA synthetase, EC 6.2.1.1
   Acetate + ATP + Coenzyme A → Acetyl-CoA + AMP + Diphosphate  (cytosol)
   Genes: WP_028372322.1 or WP_028373408.1

4. Lactate racemase, EC 5.1.2.1
   L-Lactate ⇌ D-Lactate  (cytosol)

5. Oxaloacetate decarboxylase, EC 4.1.1.3
   H+ + Oxaloacetate → CO2 + Pyruvate  (cytosol)
   Genes: WP_028372135.1 or WP_028373376.1

6. Alcohol dehydrogenase  reverse rxn  acetaldehyde   ethanol, EC 1.1.1.71
   Acetaldehyde + H+ + Nicotinamide adenine dinucleotide - reduced → Ethanol + Nicotinamide adenine dinucleotide  (cytosol)
   Genes: WP_028373994.1 or WP_028374016.1

7. Alcohol dehydrogenase (ethanol), EC 1.1.1.71
   Ethanol + Nicotinamide adenine dinucleotide ⇌ Acetaldehyde + H+ + Nicotinamide adenine dinucleotide - reduced  (cytosol)
   Genes: WP_028373994.1 or WP_028374016.1

Genes: WP_028372949.1, WP_028373909.1, WP_028372322.1, WP_028373408.1, WP_028373994.1, WP_028374016.1, WP_028372135.1, WP_028373376.1, WP_028372950.1, WP_028373908.1